NAD(+) biosynthesis in candidate division MSBL1 archaeon SCGC-AAA382A13

Class: Cofactor biosynthesis. Proteins placed by automatic annotation (unreviewed entries).

Sub-pathway: nicotinate D-ribonucleotide from nicotinate
Step 1 of 1: nicotinate phosphoribosyltransferase (EC 6.3.4.21). Genes: AKJ50_02225 (A0A133VDT2)
  5-phospho-alpha-D-ribose 1-diphosphate + nicotinate + ATP + H2O = nicotinate beta-D-ribonucleotide + ADP + phosphate + diphosphate [RHEA:36163]
